Organism: Triticum dicoccoides
Source: MapMan bin assignment (PLAZA 5.0)

Genes assigned to this bin (4):
- TRIDC4AG006240
- LOC119323395 (ADP-ribosylation factor-like protein 8c)
- TRIDC4BG044990
- LOC119317770 (ADP-ribosylation factor-like protein 8c)

MapMan bin: External stimuli response > virus > tobamovirus multiplication > small GTPase (ARL8)
Identifier: 26.11.2.4
Parent bin: External stimuli response > virus > tobamovirus multiplication
